L-histidine degradation into L-glutamate in Neophocaena asiaeorientalis asiaeorientalis

Class: Amino-acid degradation. Proteins placed by automatic annotation (unreviewed entries).

Sub-pathway: N-formimidoyl-L-glutamate from L-histidine
Step 1 of 3: histidine ammonia-lyase (EC 4.3.1.3). Genes: HAL (A0A341C5K6)
  L-histidine = trans-urocanate + NH4(+) [RHEA:21232]
Step 3 of 3: imidazolonepropionase (EC 3.5.2.7). Genes: AMDHD1 (A0A341C8B9)
  4-imidazolone-5-propanoate + H2O = N-formimidoyl-L-glutamate [RHEA:23660]

Not placed at a step:
Other members. Genes: FTCD (A0A341CGK4), UROC1 (A0A341CWQ3)
